Organism: Malus domestica
Source: MapMan bin assignment (PLAZA 5.0)

Transporter (2):
MD10G1065100, MD05G1056900

MapMan bin: Phytohormone action > salicylic acid > transport
Identifier: 11.8.4
Parent bin: Phytohormone action > salicylic acid
Child terms with annotated genes: Phytohormone action > salicylic acid > transport > salicylic acid transporter (EDS5) (2)
